Pathway: Coronavirus disease - COVID-19 - Dipodomys merriami (Merriam's kangaroo rat)
KEGG pathway dmer05171
Organism: Dipodomys merriami (Merriam's kangaroo rat) (Eukaryotes > Animals > Mammals > Rodents)
Projected from a reference pathway through KEGG orthologs, so not all of it need apply to this organism.
Only part of this genome's gene assignments is listed here.
Class: Human Diseases > Infectious disease: viral

Coronavirus disease of 2019 (COVID-19) is a highly contagious respiratory infection that is caused by the severe acute respiratory syndrome coronavirus 2 (SARS-CoV-2). SARS-CoV-2 infects alveolar epithelial cells [mainly alveolar epithelial type 2 (AEC2) cells] through the angiotensin-converting enzyme 2 (ACE2) receptor. Upon the occupancy of ACE2 by SARS-CoV-2, the increased serum level of free Angiotensin II (Ang II) due to a reduction of ACE2-mediated degradation promotes activation of the NF-kappa B pathway via Ang II type 1 receptor (AT1R), followed by  interleukin-6 (IL-6) production. SARS-CoV-2 also activates the innate immune system; macrophage stimulation triggers the overproduction of pro-inflammatory cytokines, including IL-6, and the "cytokine storm", which results in systemic inflammatory response syndrome and multiple organ failure. The combined effects of complement activation, dysregulated neutrophilia, endothelial injury, and hypercoagulability appear to be intertwined to drive the severe features of COVID-19.

## Interactions and regulation (reference wiring, genes placed by orthology)
  Key: -> activation, -| inhibition, => induced expression, =| repressed expression, --- binding, -+- dissociation, ..> indirect effect, -/- lost interaction, ... state change.
  Angiotensin II -> 138837654 [AGTR1]
  Ace2 -/- Angiotensin (1-7)
  Angiotensin (1-7) -/- Mas1
  Cybb -> Superoxide/Hydrogen peroxide
  Superoxide/Hydrogen peroxide -> Nfkb1/138818806 [RELA]
  Nfkb1/138818806 [RELA] => Tnf; Il6; Il1b; Il12a/Il12b; Cxcl8
  Tnf -> Tnfrsf1a
  Tnfrsf1a -> Nfkbia (indirect effect)
  Hbegf -> Egfr
  Adam17/138811394 [ADAM17] -> Tnf; Hbegf; Il6r/138809104 [IL6R]
  RNA -/- the complex of Rps3a group (Rps3a, Rps5, Rps7, Rps9, Rps10, Rps11, Rps12, Rps13, Rps14, Rps15, Rps17, Rps18, Rps20, Rps23, Rps24, Rps26, Rps27l, Rps28, Rps29, Rpsa, 138825427 [RP-S2e], 138817470 [RP-S6e], 138806188 [RP-S10e], 138819409 [RP-S13e], 138839275 [RP-S15e], 138811226 [RP-S19e], 138813553 [RP-S29e], 138821229 [RP-S29e]) + Rpl4 group (Rpl4, Rpl7, Rpl9, Rpl10l, Rpl10, Rpl10a, Rpl11, Rpl12, Rpl13, Rpl13a, Rpl14, Rpl15, Rpl18, Rpl18a, Rpl19, Rpl22l1, Rpl22, Rpl23, Rpl23a, Rsl24d1, Rpl24, Rpl26, Rpl27, Rpl27a, Rpl28, Rpl30, Rpl34, Rpl35, Rpl35a, Rpl36, Rpl37, Rpl37a, Rpl38, Uba52, Rplp1, Rplp2, 138826368 [RP-L6e], 138839074 [RP-L7e], 138804877 [RP-L10e], 138810910 [RP-L10e], 138803430 [RP-L12e], 138826731 [RP-L26e], 138839620 [RP-L31e], 138819260 [RP-L32e], 138817164 [RP-L35Ae], 138827592 [RP-L37e], 138832393 [RP-L40e])
  Il6 -> Il6r/138809104 [IL6R]
  Il6r/138809104 [IL6R] -> Il6st
  Stat3 -> Nfkb1/138818806 [RELA]
  Il6 -> the complex of Il6r/138809104 [IL6R] + Il6st
  138812110 [FCGR2A] -> Syk
  138812110 [FCGR2A] -> Mapk1 group (Mapk1, Mapk12, Mapk13, Mapk14, 138841723 [ERK]) (indirect effect)
  Syk -> Pik3ca group (Pik3ca, Pik3cb, Pik3cd, Pik3r3, Pik3r2, Pik3r1, 138827160 [PIK3CA_B_D]); Plcg1
  Plcg1 -> Diacylglycerol
  Diacylglycerol -> Prkca/Prkcb/Prkcg
  Tlr2/Tlr4 -> Myd88
  Myd88 -> Irak1/Irak4
  Irak1/Irak4 -> Traf6
  Traf6 -> the complex of Map3k7 + Tab2
  Tlr7/Tlr8 -> Irak1/Irak4
  Tlr3 -> Traf3
  Traf3 -> the complex of Ikbke + Tbk1
  the complex of Ikbke + Tbk1 -> Irf3 (phosphorylation)
  Irf3 => 138816943 [IFNA] group (138816943 [IFNA], 138816946 [IFNA], 138816956 [IFNA], 138816961 [IFNA], 138816976 [IFNA], 138816983 [IFNA], 138816990 [IFNA], 138817004 [IFNA], 138817010 [IFNA]); Ifnb1
  Map3k7 -> Mapk9/Mapk10/Mapk8 (indirect effect)
  Map3k7 -> Chuk/Ikbkb/Ikbkg (phosphorylation)
  Mapk9/Mapk10/Mapk8 -> Jun/Fos (phosphorylation)
  Chuk/Ikbkb/Ikbkg phosphorylates Nfkbia
  Isg15 --- Ifih1
  Ifih1 -> Mavs
  Mavs -> Traf3
  Rigi -> Mavs
  Isg15 --- Irf3
  Cgas -> Cyclic GMP-AMP
  Tbk1 -> Irf3
  Ifnar1/Ifnar2 --- Tyk2
  Tyk2 -> Stat1; Stat2 (phosphorylation)
  Stat2 --- Irf9
  Irf9 => Adar; 138806568 [OAS]; 138832551 [MX]; Eif2ak2
  Stat1 --- Irf9
  C1qb -> C2; C4a
  Cfb -> C3
  C5/138803184 [C5] -> C5 group (C5, C6, C7, C8a, C8b, C8g, C9, 138803184 [C5])
  C6 group (C6, C7, C8a, C8b, C8g, C9) -> C5 group
  Mbl2/138825696 [MBL] -> Masp1/Masp2
  Masp1/Masp2 -> Masp1; F2
  Masp1 -> Cfd
  Cfd -> C3
  F2 -> F13a1

## Genes
  Pik3ca (138806468): phosphatidylinositol-4,5-bisphosphate 3-kinase catalytic subunit alpha/beta/delta [K00922; EC 2.7.1.153]
  Pik3cb (138816015): phosphatidylinositol-4,5-bisphosphate 3-kinase catalytic subunit alpha/beta/delta [K00922; EC 2.7.1.153]
  138827160: phosphatidylinositol-4,5-bisphosphate 3-kinase catalytic subunit alpha/beta/delta [K00922; EC 2.7.1.153]
  Pik3cd (138838149): phosphatidylinositol-4,5-bisphosphate 3-kinase catalytic subunit alpha/beta/delta [K00922; EC 2.7.1.153]
  Plcg1 (138805170): phosphatidylinositol phospholipase C, gamma-1 [K01116; EC 3.1.4.11]
  138830531: peptidyl-dipeptidase A [K01283; EC 3.4.15.1]
  Ace (138830865): peptidyl-dipeptidase A [K01283; EC 3.4.15.1]
  F2 (138833930): coagulation factor II (thrombin) [K01313; EC 3.4.21.5]
  C2 (138828219): complement component 2 [K01332; EC 3.4.21.43]
  Cfd (138817499): complement factor D [K01334; EC 3.4.21.46]
  Cfb (138828220): complement factor B [K01335; EC 3.4.21.47]
  Nfkb1 (138826947): nuclear factor NF-kappa-B p105 subunit [K02580]
  Pik3r3 (138803392): phosphoinositide-3-kinase regulatory subunit alpha/beta/delta [K02649]
  Pik3r2 (138817677): phosphoinositide-3-kinase regulatory subunit alpha/beta/delta [K02649]
  Pik3r1 (138832963): phosphoinositide-3-kinase regulatory subunit alpha/beta/delta [K02649]
  Prkca (138807392): classical protein kinase C alpha type [K02677; EC 2.7.11.13]
  Rpl10a (138828135): large subunit ribosomal protein L10Ae [K02865]
  Rpl10l (138804347): large subunit ribosomal protein L10e [K02866]
  138804877: large subunit ribosomal protein L10e [K02866]
  138810910: large subunit ribosomal protein L10e [K02866]
  Rpl10 (138839968): large subunit ribosomal protein L10e [K02866]
  Rpl11 (138838310): large subunit ribosomal protein L11e [K02868]
  138803430: large ribosomal subunit protein uL11 [K02870]
  Rpl12 (138821634): large ribosomal subunit protein uL11 [K02870]
  Rpl13a (138812794): large subunit ribosomal protein L13Ae [K02872]
  Rpl13 (138803770): large subunit ribosomal protein L13e [K02873]
  Rpl14 (138823959): large subunit ribosomal protein L14e [K02875]
  Rpl15 (138824677): large subunit ribosomal protein L15e [K02877]
  Rpl18a (138817781): large subunit ribosomal protein L18Ae [K02882]
  Rpl18 (138812834): large subunit ribosomal protein L18e [K02883]
  Rpl19 (138831068): large subunit ribosomal protein L19e [K02885]
  Rpl22l1 (138806535): large subunit ribosomal protein L22e [K02891]
  Rpl22 (138838115): large subunit ribosomal protein L22e [K02891]
  Rpl23a (138830710): large subunit ribosomal protein L23Ae [K02893]
  Rpl23 (138831078): large subunit ribosomal protein L23e [K02894]
  Rsl24d1 (138808983): large subunit ribosomal protein L24e [K02896]
  Rpl24 (138832397): large subunit ribosomal protein L24e [K02896]
  Rpl26 (138813200): large subunit ribosomal protein L26e [K02898]
  138826731: large subunit ribosomal protein L26e [K02898]
  Rpl27a (138836506): large subunit ribosomal protein L27Ae [K02900]
  Rpl27 (138830892): large subunit ribosomal protein L27e [K02901]
  Rpl28 (138812615): large subunit ribosomal protein L28e [K02903]
  Rpl30 (138805886): large subunit ribosomal protein L30e [K02908]
  138839620: large ribosomal subunit protein eL31-like [K02910]
  138819260: large ribosomal subunit protein eL32-like [K02912]
  Rpl34 (138826978): large subunit ribosomal protein L34e [K02915]
  138817164: large subunit ribosomal protein L35Ae [K02917]
  Rpl35a (138832276): large subunit ribosomal protein L35Ae [K02917]
  Rpl35 (138821281): large subunit ribosomal protein L35e [K02918]
  Rpl36 (138817750): large subunit ribosomal protein L36e [K02920]
  Rpl37a (138823996): large subunit ribosomal protein L37Ae [K02921]
  138827592: large subunit ribosomal protein L37e [K02922]
  Rpl37 (138840748): large subunit ribosomal protein L37e [K02922]
  Rpl38 (138807430): large subunit ribosomal protein L38e [K02923]
  Uba52 (138817518): ubiquitin-large subunit ribosomal protein L40e [K02927]
  138832393: ubiquitin-large subunit ribosomal protein L40e [K02927]
  Rpl4 (138808864): large subunit ribosomal protein L4e [K02930]
  138826368: large ribosomal subunit protein eL6 [K02934]
  Rpl7 (138805794): large subunit ribosomal protein L7e [K02937]
  138839074: large subunit ribosomal protein L7e [K02937]
  Rpl9 (138820700): large subunit ribosomal protein L9e [K02940]
  Rplp1 (138841952): large subunit ribosomal protein LP1 [K02942]
  Rplp2 (138818575): large subunit ribosomal protein LP2 [K02943]
  138806188: small subunit ribosomal protein S10e [K02947]
  Rps10 (138828151): small subunit ribosomal protein S10e [K02947]
  Rps11 (138812790): small subunit ribosomal protein S11e [K02949]
  Rps12 (138818955): small subunit ribosomal protein S12e [K02951]
  138819409: small subunit ribosomal protein S13e [K02953]
  Rps13 (138834081): small subunit ribosomal protein S13e [K02953]
  Rps14 (138837505): small subunit ribosomal protein S14e [K02955]
  Rps15 (138817501): small subunit ribosomal protein S15e [K02958]
  138839275: small subunit ribosomal protein S15e [K02958]
  Rps17 (138841848): small subunit ribosomal protein S17e [K02962]
  Rps18 (138828173): small subunit ribosomal protein S18e [K02964]
  138811226: small subunit ribosomal protein S19e [K02966]
  Rps20 (138805736): small subunit ribosomal protein S20e [K02969]
  Rps23 (138832912): small subunit ribosomal protein S23e [K02973]
  Rps24 (138825931): small subunit ribosomal protein S24e [K02974]
  Rps26 (138841853): small subunit ribosomal protein S26e [K02976]
  Rps27l (138808936): ribosomal protein eS27-like [K02978]
  Rps28 (138813876): small subunit ribosomal protein S28e [K02979]
  138813553: small ribosomal subunit protein uS14 [K02980]
  138821229: small ribosomal subunit protein uS14 [K02980]
  Rps29 (138830781): small ribosomal subunit protein uS14 [K02980]
  138825427: small ribosomal subunit protein uS5 [K02981]
  Rps3a (138826873): small subunit ribosomal protein S3Ae [K02984]
  Rps5 (138812696): small subunit ribosomal protein S5e [K02989]
  138817470: small subunit ribosomal protein S6e [K02991]
  Rps7 (138822142): small subunit ribosomal protein S7e [K02993]
  Rps9 (138812699): small subunit ribosomal protein S9e [K02997]
  Rpsa (138823955): small subunit ribosomal protein SAe [K02998]
  Tnf (138827774): (RefSeq) tumor necrosis factor [K03156]
  Tnfrsf1a (138815608): (RefSeq) tumor necrosis factor receptor superfamily member 1A [K03158]
  Traf3 (138810418): TNF receptor-associated factor 3 [K03174]
  Traf6 (138833973): TNF receptor-associated factor 6 [K03175; EC 2.3.2.27]
  Vwf (138815605): von Willebrand factor [K03900]
  Fga (138826896): fibrinogen alpha chain [K03903]
  Fgb (138826895): fibrinogen beta chain [K03904]
  Fgg (138826897): fibrinogen gamma chain [K03905]
  F13a1 (138828466): coagulation factor XIII A1 polypeptide [K03917; EC 2.3.2.13]
  C1qb (138838326): complement C1q subcomponent subunit B [K03987]
  C4a (138828213): complement component 4 [K03989]
  C3 (138817686): complement component 3 [K03990]
  138825696: mannose-binding lectin [K03991]
  Mbl2 (138826086): mannose-binding lectin [K03991]
  Masp1 (138832218): mannan-binding lectin serine protease 1 [K03992; EC 3.4.21.-]
  Masp2 (138838165): mannan-binding lectin serine protease 2 [K03993; EC 3.4.21.104]
  138803184: complement component 5 [K03994]
  C5 (138820830): complement component 5 [K03994]
  C6 (138840754): complement component 6 [K03995]
  C7 (138840751): complement component 7 [K03996]
  C8a (138803231): complement component 8 subunit alpha [K03997]
  C8b (138803308): complement component 8 subunit beta [K03998]
  C8g (138822328): complement component 8 subunit gamma [K03999]
  C9 (138840743): complement component 9 [K04000]
  138837654: type-1 angiotensin II receptor isoform X1 [K04166]
  Mas1 (138819444): proto-oncogene Mas [K04303]
  Egfr (138809444): epidermal growth factor receptor [K04361; EC 2.7.10.1]
  Mapk1 (138808266): mitogen-activated protein kinase 1 [K04371; EC 2.7.11.24]
  138841723: mitogen-activated protein kinase 3 [K04371; EC 2.7.11.24]
  Fos (138832169): proto-oncogene protein c-fos [K04379]
  Tab2 (138819290): TAK1-binding protein 2 [K04404]
  Map3k7 (138819394): mitogen-activated protein kinase kinase kinase 7 [K04427; EC 2.7.11.25]
  Mapk9 (138807956): mitogen-activated protein kinase 8/9/10 (c-Jun N-terminal kinase) [K04440; EC 2.7.11.24]
  Mapk10 (138820600): mitogen-activated protein kinase 8/9/10 (c-Jun N-terminal kinase) [K04440; EC 2.7.11.24]
  Mapk8 (138825964): mitogen-activated protein kinase 8/9/10 (c-Jun N-terminal kinase) [K04440; EC 2.7.11.24]
  Mapk12 (138811934): p38 MAP kinase [K04441; EC 2.7.11.24]
  Mapk13 (138828128): p38 MAP kinase [K04441; EC 2.7.11.24]
  Mapk14 (138828129): p38 MAP kinase [K04441; EC 2.7.11.24]
  Jun (138803313): transcription factor AP-1 [K04448]
  Chuk (138809011): inhibitor of nuclear factor kappa-B kinase subunit alpha [K04467; EC 2.7.11.10]
  Il1b (138821217): (RefSeq) interleukin-1 beta [K04519]
  Stat3 (138830990): signal transducer and activator of transcription 3 [K04692]
  Irf9 (138829466): interferon regulatory factor 9 [K04693]
  Myd88 (138841649): myeloid differentiation primary response protein MyD88 [K04729]
  Irak1 (138839972): interleukin-1 receptor-associated kinase 1 [K04730; EC 2.7.11.1]
  Irak4 (138839718): interleukin-1 receptor-associated kinase 4 [K04733; EC 2.7.11.1]
  Nfkbia (138830337): NF-kappa-B inhibitor alpha [K04734]
  138818806: transcription factor p65 isoform X1 [K04735]
  138809104: interleukin-6 receptor subunit alpha-like [K05055]
  Il6r (138821558): (RefSeq) interleukin-6 receptor subunit alpha [K05055]
  Il6st (138840797): (RefSeq) interleukin-6 receptor subunit beta isoform X1 [K05060]
  Ifnar1 (138832492): (RefSeq) interferon alpha\/beta receptor 1 [K05130]
  Ifnar2 (138832490): (RefSeq) interferon alpha\/beta receptor 2 isoform X1 [K05131]
  Tlr3 (138823240): toll-like receptor 3 [K05401]
  Tlr7 (138840495): toll-like receptor 7 [K05404]
  Il6 (138810239): (RefSeq) interleukin-6 [K05405]
  Il12a (138827320): (RefSeq) interleukin-12 subunit alpha [K05406]
  Tbk1 (138803879): TANK-binding kinase 1 [K05410; EC 2.7.11.10]
  Irf3 (138812782): interferon regulatory factor 3 [K05411]
  138816943: interferon alpha-2-like [K05414]
  138816946: interferon alpha-3-like [K05414]
  138816956: interferon alpha-3-like [K05414]
  138816961: interferon alpha-3-like [K05414]
  138816976: interferon alpha-3-like [K05414]
  138816983: interferon alpha-3-like [K05414]
  138816990: interferon alpha-3-like [K05414]
  138817004: interferon alpha-3-like [K05414]
  138817010: interferon alpha-2-like [K05414]
  Ifnb1 (138816942): (RefSeq) interferon beta [K05415]
  Csf3 (138830467): (RefSeq) granulocyte colony-stimulating factor isoform X1 [K05423]
  Il12b (138808079): (RefSeq) interleukin-12 subunit beta [K05425]
  Csf2 (138808039): (RefSeq) granulocyte-macrophage colony-stimulating factor [K05427]
  138827149: granulocyte-macrophage colony-stimulating factor-like [K05427]
  Il2 (138826807): (RefSeq) interleukin-2 [K05429]
  Syk (138834702): spleen tyrosine kinase [K05855; EC 2.7.10.2]
  138811394: disintegrin and metalloproteinase domain-containing protein 17 [K06059; EC 3.4.24.86]
  Adam17 (138822459): disintegrin and metalloproteinase domain-containing protein 17 [K06059; EC 3.4.24.86]
  138812110: low affinity immunoglobulin gamma Fc receptor II-a [K06472]
  Nrp1 (138805700): neuropilin 1 [K06724]
  Ikbkb (138823137): inhibitor of nuclear factor kappa-B kinase subunit beta [K07209; EC 2.7.11.10]
  Ikbkg (138839958): inhibitor of nuclear factor kappa-B kinase subunit gamma [K07210]
  Ikbke (138841113): inhibitor of nuclear factor kappa-B kinase subunit epsilon [K07211; EC 2.7.11.10]
  Hbegf (138837306): heparin-binding EGF-like growth factor [K08523]
  Tmprss2 (138832553): transmembrane protease serine 2 [K09633; EC 3.4.21.122]
  Ace2 (138840474): angiotensin-converting enzyme 2 [K09708; EC 3.4.17.23]
  Cxcl8 (138820549): (RefSeq) interleukin-8 [K10030]
  Tlr2 (138826890): toll-like receptor 2 [K10159]
  Tlr4 (138820739): toll-like receptor 4 [K10160]
  Tlr8 (138840493): toll-like receptor 8 [K10170]
  Tyk2 (138813819): non-receptor tyrosine-protein kinase TYK2 [K11219; EC 2.7.10.2]
  Stat1 (138809208): signal transducer and activator of transcription 1 [K11220]
  Stat2 (138842076): signal transducer and activator of transcription 2 [K11221]
  Isg15 (138838041): ubiquitin cross-reactive protein [K12159]
  Rigi (138817789): ATP-dependent RNA helicase DDX58 [K12646; EC 5.6.2.6]
  Ifih1 (138826691): interferon-induced helicase C domain-containing protein 1 [K12647; EC 5.6.2.6]
  Mavs (138816778): mitochondrial antiviral-signaling protein [K12648]
  Cxcl10 (138821003): (RefSeq) C-X-C motif chemokine 10 [K12671]
  Adar (138821490): double-stranded RNA-specific adenosine deaminase [K12968; EC 3.5.4.37]
  138806568: 2'-5'-oligoadenylate synthetase [K14216; EC 2.7.7.84]
  138832551: interferon-induced GTP-binding protein Mx2-like [K14754]
  Eif2ak2 (138829198): eukaryotic translation initiation factor 2-alpha kinase 2 [K16195; EC 2.7.11.1]
  Cgas (138820493): cyclic GMP-AMP synthase [K17834; EC 2.7.7.86]
  Prkcb (138815053): classical protein kinase C beta type [K19662; EC 2.7.11.13]
  Prkcg (138812658): classical protein kinase C gamma type [K19663; EC 2.7.11.13]
  Cybb (138840412): NADPH oxidase 2 [K21421; EC 1.-.-.-]
